Mureine biosynthesis in Kaustia mangrovi R1DC25

Genome GCF_015482775.1 (Alphaproteobacteria); 11 of 11 orthologous groups present.

- MurA, UDP-N-acetylglucosamine enolpyruvyl transferase (COG0766; EC 2.5.1.7): HW532_RS07395 (WP_213163776.1, 429 aa)
  phosphoenolpyruvate + UDP-N-acetyl-alpha-D-glucosamine = UDP-N-acetyl-3-O-(1-carboxyvinyl)-alpha-D-glucosamine + phosphate
- MurB, UDP-N-acetylmuramate dehydrogenase (COG0812; 1.3.1.98): HW532_RS20650 (WP_213162258.1, 317 aa)
  UDP-N-acetyl-alpha-D-muramate + NADP(+) = UDP-N-acetyl-3-O-(1-carboxyvinyl)-alpha-D-glucosamine + NADPH + H(+)
- MurC, UDP-N-acetylmuramate-alanine ligase (COG0773; EC 6.3.2.8): HW532_RS20645 (WP_213162257.1, 473 aa)
  UDP-N-acetyl-alpha-D-muramate + L-alanine + ATP = UDP-N-acetyl-alpha-D-muramoyl-L-alanine + ADP + phosphate + H(+)
- MurD, UDP-N-acetylmuramoylalanine-D-glutamate ligase (COG0771; EC 6.3.2.9): HW532_RS20630 (WP_213162255.1, 469 aa)
  UDP-N-acetyl-alpha-D-muramoyl-L-alanine + D-glutamate + ATP = UDP-N-acetyl-alpha-D-muramoyl-L-alanyl-D-glutamate + ADP + phosphate + H(+)
- MurE, UDP-N-acetylmuramyl tripeptide synthase (COG0769; EC 6.3.2.13): HW532_RS20615 (WP_213162252.1, 491 aa)
  UDP-N-acetyl-alpha-D-muramoyl-L-alanyl-D-glutamate + meso-2,6-diaminopimelate + ATP = UDP-N-acetyl-alpha-D-muramoyl-L-alanyl-gamma-D-glutamyl-meso-2,6-diaminopimelate + ADP + phosphate + H(+)
- MurF, UDP-N-acetylmuramyl pentapeptide synthase (COG0770; EC 6.3.2.10): HW532_RS20620 (WP_213162253.1, 474 aa)
  UDP-N-acetyl-alpha-D-muramoyl-L-alanyl-gamma-D-glutamyl-L-lysine + D-alanyl-D-alanine + ATP = UDP-N-acetyl-alpha-D-muramoyl-L-alanyl-gamma-D-glutamyl-L-lysyl-D-alanyl-D-alanine + ADP + phosphate + H(+)
- Rfe, UDP-N-acetylmuramyl pentapeptide phosphotransferase/UDP-N-acetylglucosamine-1-phosphate transferase (COG0472; EC 2.7.8.13): HW532_RS20625 (WP_213162254.1, 362 aa)
  UDP-N-acetyl-alpha-D-muramoyl-L-alanyl-gamma-D-glutamyl-L-lysyl-D-alanyl-D-alanine + di-trans,octa-cis-undecaprenyl phosphate = Mur2Ac(oyl-L-Ala-gamma-D-Glu-L-Lys-D-Ala-D-Ala)-di-trans,octa-cis-undecaprenyl diphosphate + UMP
- MurG, UDP-N-acetylglucosamine:LPS N-acetylglucosamine transferase (COG0707; EC 2.4.1.227): HW532_RS20640 (WP_246479338.1, 319 aa)
  Mur2Ac(oyl-L-Ala-gamma-D-Glu-L-Lys-D-Ala-D-Ala)-di-trans,octa-cis-undecaprenyl diphosphate + UDP-N-acetyl-alpha-D-glucosamine = beta-D-GlcNAc-(1->4)-Mur2Ac(oyl-L-Ala-gamma-D-Glu-L-Lys-D-Ala-D-Ala)-di-trans,octa-cis-undecaprenyl diphosphate + UDP + H(+)
- MurI, Glutamate racemase (COG0796; EC 5.1.1.3): HW532_RS20475 (WP_246479336.1, 280 aa)
  L-glutamate = D-glutamate
- DdlA, D-alanine-D-alanine ligase (COG1181; EC 6.3.2.4): HW532_RS01410 (WP_213162721.1, 601 aa), HW532_RS03180 (WP_213163026.1, 316 aa), HW532_RS20655 (WP_213164678.1, 309 aa)
  2 D-alanine + ATP = D-alanyl-D-alanine + ADP + phosphate + H(+)
- Alr, Alanine racemase (COG0787; EC 5.1.1.1): HW532_RS19480 (WP_246479320.1, 393 aa)
  L-alanine = D-alanine
